MapMan bin: Protein homeostasis > ubiquitin-proteasome system > membrane-associated protein degradation > ER-associated protein degradation (ERAD) > HRD1 E3 ubiquitin ligase complex > associated plant-specific component PAWH
Species: Marchantia polymorpha
Database: MapMan bin assignment (PLAZA 5.0)
Identifier: 19.2.4.2.1.6
Parent bin: Protein homeostasis > ubiquitin-proteasome system > membrane-associated protein degradation > ER-associated protein degradation (ERAD) > HRD1 E3 ubiquitin ligase complex

Genes assigned to this bin (1):
- Mapoly0006s0223
